MapMan bin: Multi-process regulation > circadian clock system > evening element regulation
Species: Coffea canephora
Database: MapMan bin assignment (PLAZA 5.0)
Identifier: 27.1.6
Parent bin: Multi-process regulation > circadian clock system
Child terms with annotated genes: Multi-process regulation > circadian clock system > evening element regulation > transcriptional co-activator (LNK) (5); Multi-process regulation > circadian clock system > evening element regulation > clock factor (REVEILLE) (3); Multi-process regulation > circadian clock system > evening element regulation > Evening Complex (EC) (6)

Multi-process regulation > circadian clock system > evening element regulation > transcriptional co-activator (LNK) (5):
- Cc00_g16250
- Cc00_g33900
- Cc00_g03090
- Cc02_g21620
- Cc11_g01940

Multi-process regulation > circadian clock system > evening element regulation > clock factor (REVEILLE) (3):
- Cc02_g02330
- Cc02_g38460
- Cc06_g03390

Multi-process regulation > circadian clock system > evening element regulation > Evening Complex (EC) (6):
Cc01_g13250, Cc01_g14200, Cc04_g01390, Cc04_g02320, Cc06_g11980, Cc08_g10110
